Pathway: Ether lipid metabolism - Providencia xihuensis
KEGG pathway pxh00565
Organism: Providencia xihuensis (Prokaryotes > Bacteria > Enterobacteria > Providencia)
The steps and any description are KEGG's general ones. This genome's genes are matched to them by orthology.
Only part of this genome's gene assignments is listed here.
Class: Metabolism > Lipid metabolism

Reactions:
- O-1-Alk-1-enyl-2-acyl-sn-glycero-3-phosphoethanolamine => 1-(1-Alkenyl)-sn-glycero-3-phosphoethanolamine. O-1-Alk-1-enyl-2-acyl-sn-glycero-3-phosphoethanolamine + H2O <=> 1-(1-Alkenyl)-sn-glycero-3-phosphoethanolamine + Carboxylate (R07379, EC 3.1.1.4). Catalysed by phospholipase A1/A2: pldA (ACE2AL_19045).
- 1-Radyl-2-acyl-sn-glycero-3-phosphocholine => 1-Organyl-2-lyso-sn-glycero-3-phosphocholine. 1-Radyl-2-acyl-sn-glycero-3-phosphocholine + H2O <=> 1-Organyl-2-lyso-sn-glycero-3-phosphocholine + Carboxylate (R07387, EC 3.1.1.4). Catalysed by phospholipase A1/A2: pldA.
